L-methionine biosynthesis via salvage pathway in Dyadobacter fermentans DSM 18053

Class: Amino-acid biosynthesis. Proteins placed by automatic annotation (unreviewed entries).

Other members. Genes: Dfer_5287 (C6VTB6)
